EIF5A hypusination in Geotrichum candidum

Class: Protein modification. Proteins placed by automatic annotation (unreviewed entries).

Member: deoxyhypusine monooxygenase (EC 1.14.99.29). Genes: LIA1 (BN980_GECA12s01132g, A0A0J9XE94)
  [eIF5A protein]-deoxyhypusine + AH2 + O2 = [eIF5A protein]-hypusine + A + H2O [RHEA:14101]
